Iron-sulfur cluster biosynthesis in Pseudomonas silesiensis

Class: Cofactor biosynthesis. Proteins placed by automatic annotation (unreviewed entries).

Member: cysteine desulfurase (EC 2.8.1.7). Genes: iscS (PMA3_24250, A0A191YZC6)
  (sulfur carrier)-H + L-cysteine = (sulfur carrier)-SH + L-alanine [RHEA:43892]
